AMP biosynthesis via salvage pathway in Candidatus Nitrosocosmicus oleophilus

Class: Purine metabolism. Proteins placed by automatic annotation (unreviewed entries).

Sub-pathway: AMP from adenine
Step 1 of 1: adenine phosphoribosyltransferase (EC 2.4.2.7). Genes: apt (NMY3_03320, A0A654M0Z8)
  AMP + diphosphate = 5-phospho-alpha-D-ribose 1-diphosphate + adenine [RHEA:16609]
